One subsystem of KBase model GCF_000829415.1, a genome-scale metabolic model of Pseudomonas sp. StFLB209: 20 reactions and 24 genes.
The model file names no subsystems; reactions are grouped by the subsystem or pathway that their identifiers have in BiGG, VMH, KEGG or MetaCyc, so a group may be only a fragment of its pathway.

reaction | equation | compartment | EC | gene rule | PMID
ATP:shikimate 3-phosphotransferase | ATP + Shikimate ⇌ ADP + H+ + 3-phosphoshikimate | cytosol | 2.7.1.71 | PSCI_RS11290 | -
Phosphoenolpyruvate:3-phosphoshikimate 5-O-(1-carboxyvinyl)-transferase | Phosphoenolpyruvate + 3-phosphoshikimate ⇌ Phosphate + 5-O--1-Carboxyvinyl-3-phosphoshikimate | cytosol | 2.5.1.19 | PSCI_RS26570 and PSCI_RS01755 | -
5-O-(1-Carboxyvinyl)-3-phosphoshikimate phosphate-lyase (chorismate-forming) | 5-O--1-Carboxyvinyl-3-phosphoshikimate → Phosphate + Chorismate | cytosol | 4.2.3.5 | PSCI_RS18625 | -
Chorismate pyruvate-lyase (amino-accepting) | L-Glutamine + Chorismate → Pyruvate + L-Glutamate + H+ + Anthranilate | cytosol | 4.1.3.27 | PSCI_RS06220 and PSCI_RS06230 | -
N-(5-Phospho-D-ribosyl)anthranilate:pyrophosphate phosphoribosyl-transferase | Anthranilate + PRPP → PPi + H+ + N-5-phosphoribosyl-anthranilate | cytosol | 2.4.2.18 | PSCI_RS06215 | -
N-(5-Phospho-beta-D-ribosyl)anthranilate ketol-isomerase | N-5-phosphoribosyl-anthranilate ⇌ 1-(2-carboxyphenylamino)-1-deoxyribulose 5-phosphate | cytosol | 5.3.1.24 | PSCI_RS28005 | -
1-(2-Carboxyphenylamino)-1-deoxy-D-ribulose-5-phosphate carboxy-lyase(cyclizing) | H+ + 1-(2-carboxyphenylamino)-1-deoxyribulose 5-phosphate → H2O + CO2 + Indoleglycerol phosphate | cytosol | 4.1.1.48 | PSCI_RS06210 | -
(1S,2R)-1-C-(indol-3-yl)glycerol 3-phosphate D-glyceraldehyde-3-phosphate-lyase | Indoleglycerol phosphate ⇌ Glyceraldehyde3-phosphate + indol | cytosol | 4.1.2.8, 4.2.1.20 | PSCI_RS08475 and PSCI_RS08480 | -
L-serine hydro-lyase (adding indole; L-tryptophan-forming) | L-Serine + indol → H2O + L-Tryptophan | cytosol | 4.2.1.122, 4.2.1.20 | PSCI_RS08475 and PSCI_RS08480 | -
chorismate pyruvate-lyase (amino-accepting; anthranilate-forming) | NH3 + Chorismate → H2O + Pyruvate + H+ + Anthranilate | cytosol | 4.1.3.27 | PSCI_RS06220 and PSCI_RS06230 | -
Chorismate pyruvatemutase | Chorismate → Prephenate | cytosol | 5.4.99.5 | - | -
Prephenate:NAD+ oxidoreductase(decarboxylating) | NAD + Prephenate → NADH + CO2 + p-hydroxyphenylpyruvate | cytosol | 1.3.1.12 | PSCI_RS01755 | -
Prephenate:NADP+ oxidoreductase(decarboxylating) | NADP + Prephenate → NADPH + CO2 + p-hydroxyphenylpyruvate | cytosol | 1.3.1.13 | PSCI_RS01755 | -
prephenate hydro-lyase (decarboxylating; phenylpyruvate-forming) | H+ + Prephenate → H2O + CO2 + Phenylpyruvate | cytosol | 4.2.1.51, 4.2.1.91 | PSCI_RS01760 or PSCI_RS03180 | -
L-arogenate:2-oxoglutarate aminotransferase | Oxaloacetate + Pretyrosine ⇌ L-Aspartate + Prephenate | cytosol | 2.6.1.57, 2.6.1.78 | PSCI_RS19150 and PSCI_RS06810 | -
Shikimate:NADP+ 3-oxidoreductase | NADP + Shikimate ⇌ NADPH + H+ + 3-Dehydroshikimate | cytosol | 1.1.1.25, 1.1.1.282 | PSCI_RS08515 or PSCI_RS19730 or PSCI_RS20055 | -
Phosphoenolpyruvate:D-erythrose-4-phosphate C-(1-carboxyvinyl)transferase (phosphate hydrolysing, 2-carboxy-2-oxoethyl-forming) | H2O + Phosphoenolpyruvate + D-Erythrose4-phosphate → Phosphate + DAHP | cytosol | 2.5.1.54, 4.1.2.15 | PSCI_RS01655 and PSCI_RS24335 and PSCI_RS20275 | -
2-Dehydro-3-deoxy-D-arabino-heptonate 7-phosphate phosphate-lyase (cyclyzing) | DAHP → Phosphate + 5-Dehydroquinate | cytosol | 4.2.3.4 | PSCI_RS11295 | -
3-Dehydroquinate hydro-lyase | 5-Dehydroquinate → H2O + 3-Dehydroshikimate | cytosol | 4.2.1.10 | PSCI_RS12270 | -
Quinate:pyrroloquinoline-quinone 3-oxidoreductase | Pyrroloquinoline-quinone + Quinate → 5-Dehydroquinate + PQQH2 | cytosol | 1.1.5.8, 1.1.99.25 | PSCI_RS12935 | -

Genes: PSCI_RS08475, PSCI_RS08480, PSCI_RS11290, PSCI_RS01755, PSCI_RS11295, PSCI_RS06220, PSCI_RS06230, PSCI_RS08515, PSCI_RS19730, PSCI_RS20055, PSCI_RS01760, PSCI_RS03180, PSCI_RS18625, PSCI_RS19150, PSCI_RS06810, PSCI_RS28005, PSCI_RS06215, PSCI_RS26570, PSCI_RS12270, PSCI_RS01655, PSCI_RS24335, PSCI_RS20275, PSCI_RS12935, PSCI_RS06210

Subsystem: Phenylalanine, tyrosine and tryptophan biosynthesis